Longevity regulating pathway - multiple species in Naumovozyma castellii
Subsystem of ecModel_batch_improved (Yeast-Species-GEMs, ec_Naumovozyma_castellii_GEM), a genome-scale metabolic model of Naumovozyma castellii. It holds 10 reactions and 9 genes.

reaction | equation | compartment | EC | gene rule | PMID
r_0147: adenylate cyclase | ATP => 3',5'-cyclic AMP + diphosphate | cytoplasm | 4.6.1.1 | G0VEW6_NAUCC | -
r_0255: catalase | 2 hydrogen peroxide => 2 H2O + oxygen | cytoplasm | 1.11.1.6 | G0VFC3_NAUCC | -
r_0781: nicotinamidase | H2O + nicotinamide => ammonium + nicotinate | cytoplasm | 3.5.1.19 | G0V5K8_NAUCC | -
r_0256No1: catalase (No1) | 2 hydrogen peroxide [peroxisome] + 2.2222e-09 prot_G0VBK4 [cytoplasm] => 2 H2O [peroxisome] + oxygen [peroxisome] | several | - | G0VBK4_NAUCC | -
arm_r_0767: NAD nucleosidase nuclear (arm) | H2O + NAD => pmet_r_0767 | nucleus | - | G0VCX8_NAUCC or G0VHT7_NAUCC or NCAS0I02160 [G0VK50_NAUCC] or G0VBR3_NAUCC or G0VKK3_NAUCC | -
r_0767No1: NAD nucleosidase nuclear (No1) | pmet_r_0767 [nucleus] + 2.0129e-05 prot_G0VCX8 [cytoplasm] => ADP-ribose [nucleus] + H+ [nucleus] + nicotinamide [nucleus] | several | - | G0VCX8_NAUCC | -
r_0767No2: NAD nucleosidase nuclear (No2) | pmet_r_0767 [nucleus] + 2.0129e-05 prot_G0VHT7 [cytoplasm] => ADP-ribose [nucleus] + H+ [nucleus] + nicotinamide [nucleus] | several | - | G0VHT7_NAUCC | -
r_0767No3: NAD nucleosidase nuclear (No3) | pmet_r_0767 [nucleus] + 2.0129e-05 prot_G0VK50 [cytoplasm] => ADP-ribose [nucleus] + H+ [nucleus] + nicotinamide [nucleus] | several | - | NCAS0I02160 [G0VK50_NAUCC] | -
r_0767No4: NAD nucleosidase nuclear (No4) | pmet_r_0767 [nucleus] + 2.0129e-05 prot_G0VBR3 [cytoplasm] => ADP-ribose [nucleus] + H+ [nucleus] + nicotinamide [nucleus] | several | - | G0VBR3_NAUCC | -
r_0767No5: NAD nucleosidase nuclear (No5) | pmet_r_0767 [nucleus] + 2.0129e-05 prot_G0VKK3 [cytoplasm] => ADP-ribose [nucleus] + H+ [nucleus] + nicotinamide [nucleus] | several | - | G0VKK3_NAUCC | -

Genes: G0VEW6_NAUCC, G0VFC3_NAUCC, G0V5K8_NAUCC, G0VBK4_NAUCC, G0VCX8_NAUCC, G0VHT7_NAUCC, NCAS0I02160, G0VBR3_NAUCC, G0VKK3_NAUCC